244292.6 (emmamglass/ProbioticsAndWomensHealth): Fatty acid biosynthesis
Organism: Mycobacterium nebraskense
43 reactions and 124 genes.
The model file names no subsystems; reactions are grouped by the subsystem or pathway that their identifiers have in BiGG, VMH, KEGG or MetaCyc, so a group may be only a fragment of its pathway.
Gene identifiers with a prefix, such as tbi:Tbis_2524, appear to be sequence matches in KEGG and can belong to other species.

1. (3R)-3-Hydroxypalmitoyl-[acyl-carrier-protein]:NADP+ oxidoreductase (rxn31257_c), EC 1.1.1.100, 2.3.1.85, 2.3.1.86
   R-3-hydroxypalmitoyl-acyl-carrierprotein- + NADP + 2 H+ <=> 3-oxohexadecanoyl-acp + NADPH  (cytosol)
   Genes: mthn:4412656_03983 or tbi:Tbis_2524 or hqi:H9L05_06265 or mav:MAV_3027 or mmi:MMAR_5288 or sphd:HY78_26460 or aba:Acid345_0265 or myo:OEM_22800 or jeo:JMA_08720 or mia:OCU_16720 or noz:DMB37_27995 or dwd:DSCW_59070 or mkn:MKAN_15770 or bue:BRPE67_DCDS07560 or mpa:MAP_3692c or mia:OCU_13330 or mfj:MFLOJ_33390 or mthn:4412656_03085 or amd:AMED_4941 or mfj:MFLOJ_33560 or hym:N008_14045 or cum:NI26_05820 or mmal:CKJ54_09310 or lfa:LFA_3654 or mav:MAV_2549 or asd:AS9A_3620 or mia:OCU_13220 or phs:C2L64_40505 or sma:SAVERM_7259 or pko:PKOR_18575 or apre:CNX65_20595 or cthm:CFE_0983 or mmal:CKJ54_02965 or lby:Lbys_2006 or ddr:Deide_05550 or halj:G9465_05570 or mno:Mnod_3437 or hyh:D3Y59_07045 or mai:MICA_2313 or mav:MAV_0894 or sma:SAVERM_2370 or sacg:FDZ84_06455 or cmi:CMM_1115 or mav:MAV_1650 or pzh:CX676_14935 or ndk:I601_3219 or rer:RER_51740 or mit:OCO_05110 or mfj:MFLOJ_50540 or mav:MAV_2962 or bja:bll1230 or bts:Btus_3057 or dwd:DSCW_59060 or mit:OCO_14910 or ndk:I601_0570 or mdu:MDUV_31390 or rrz:CS378_14535 or bts:Btus_1586

2. 3-oxoacyl-[acyl-carrier-protein] synthase (rxn31276_c), EC 2.3.1.179, 2.3.1.180, 2.3.1.41
   Myristoyl-ACP + Malonyl-acyl-carrierprotein- <=> CO2 + 3-oxohexadecanoyl-acp + ACP  (cytosol)
   Genes: salj:SMD11_1654 or mtj:J112_20430 or asd:AS9A_3620 or fjo:Fjoh_4313 or src:M271_39565 or msm:MSMEG_1204 or mav:MAV_1650

3. 3-oxo-hexanoyl-[acyl-carrier protein] synthase (rxn38482_c), EC 2.3.1.179, 2.3.1.180, 2.3.1.41
   Butyryl-ACP + Malonyl-acyl-carrierprotein- <=> ACP + CO2 + 3-Oxohexanoyl-[acp]  (cytosol)
   Genes: salj:SMD11_1654 or mtj:J112_20430 or asd:AS9A_3620 or fjo:Fjoh_4313 or src:M271_39565 or msm:MSMEG_1204 or mav:MAV_1650

4. 3-Hydroxyhexanoyl-[Acyl-Carrier Protein] Reductase (rxn38484_c), EC 1.1.1.100, 2.3.1.85, 2.3.1.86
   D-3-Hydroxyhexanoyl-[acp] + NADP <=> 3-Oxohexanoyl-[acp] + NADPH  (cytosol)
   Genes: mthn:4412656_03983 or tbi:Tbis_2524 or hqi:H9L05_06265 or mav:MAV_3027 or mmi:MMAR_5288 or sphd:HY78_26460 or aba:Acid345_0265 or myo:OEM_22800 or jeo:JMA_08720 or mia:OCU_16720 or noz:DMB37_27995 or dwd:DSCW_59070 or mkn:MKAN_15770 or bue:BRPE67_DCDS07560 or mpa:MAP_3692c or mia:OCU_13330 or mfj:MFLOJ_33390 or mthn:4412656_03085 or amd:AMED_4941 or mfj:MFLOJ_33560 or hym:N008_14045 or cum:NI26_05820 or mmal:CKJ54_09310 or lfa:LFA_3654 or mav:MAV_2549 or asd:AS9A_3620 or mia:OCU_13220 or phs:C2L64_40505 or sma:SAVERM_7259 or pko:PKOR_18575 or apre:CNX65_20595 or cthm:CFE_0983 or mmal:CKJ54_02965 or lby:Lbys_2006 or ddr:Deide_05550 or halj:G9465_05570 or mno:Mnod_3437 or hyh:D3Y59_07045 or mai:MICA_2313 or mav:MAV_0894 or sma:SAVERM_2370 or sacg:FDZ84_06455 or cmi:CMM_1115 or mav:MAV_1650 or pzh:CX676_14935 or ndk:I601_3219 or rer:RER_51740 or mit:OCO_05110 or mfj:MFLOJ_50540 or mav:MAV_2962 or bja:bll1230 or bts:Btus_3057 or dwd:DSCW_59060 or mit:OCO_14910 or ndk:I601_0570 or mdu:MDUV_31390 or rrz:CS378_14535 or bts:Btus_1586

5. 3-oxo-decanoyl-[acyl-carrier protein] synthase (rxn38486_c), EC 2.3.1.179, 2.3.1.180, 2.3.1.41
   Octanoyl-ACP + Malonyl-acyl-carrierprotein- <=> CO2 + 3-oxodecanoyl-acp + ACP  (cytosol)
   Genes: salj:SMD11_1654 or mtj:J112_20430 or asd:AS9A_3620 or fjo:Fjoh_4313 or src:M271_39565 or msm:MSMEG_1204 or mav:MAV_1650

6. (3R)-3-Hydroxydecanoyl-[acyl-carrier-protein]:NADP+ oxidoreductase (rxn31255_c), EC 1.1.1.100, 2.3.1.85, 2.3.1.86
   (R)-3-Hydroxydecanoyl-[acyl-carrier protein] + NADP <=> 3-oxodecanoyl-acp + NADPH + H+  (cytosol)
   Genes: mthn:4412656_03983 or tbi:Tbis_2524 or hqi:H9L05_06265 or mav:MAV_3027 or mmi:MMAR_5288 or sphd:HY78_26460 or aba:Acid345_0265 or myo:OEM_22800 or jeo:JMA_08720 or mia:OCU_16720 or noz:DMB37_27995 or dwd:DSCW_59070 or mkn:MKAN_15770 or bue:BRPE67_DCDS07560 or mpa:MAP_3692c or mia:OCU_13330 or mfj:MFLOJ_33390 or mthn:4412656_03085 or amd:AMED_4941 or mfj:MFLOJ_33560 or hym:N008_14045 or cum:NI26_05820 or mmal:CKJ54_09310 or lfa:LFA_3654 or mav:MAV_2549 or asd:AS9A_3620 or mia:OCU_13220 or phs:C2L64_40505 or sma:SAVERM_7259 or pko:PKOR_18575 or apre:CNX65_20595 or cthm:CFE_0983 or mmal:CKJ54_02965 or lby:Lbys_2006 or ddr:Deide_05550 or halj:G9465_05570 or mno:Mnod_3437 or hyh:D3Y59_07045 or mai:MICA_2313 or mav:MAV_0894 or sma:SAVERM_2370 or sacg:FDZ84_06455 or cmi:CMM_1115 or mav:MAV_1650 or pzh:CX676_14935 or ndk:I601_3219 or rer:RER_51740 or mit:OCO_05110 or mfj:MFLOJ_50540 or mav:MAV_2962 or bja:bll1230 or bts:Btus_3057 or dwd:DSCW_59060 or mit:OCO_14910 or ndk:I601_0570 or mdu:MDUV_31390 or rrz:CS378_14535 or bts:Btus_1586

7. Beta-Ketoacyl-Acp Synthetase (rxn38490_c), EC 2.3.1.179, 2.3.1.180, 2.3.1.41
   Dodecanoyl-ACP + Malonyl-acyl-carrierprotein- <=> CO2 + 3-oxotetradecanoyl-acp + ACP  (cytosol)
   Genes: salj:SMD11_1654 or mtj:J112_20430 or asd:AS9A_3620 or fjo:Fjoh_4313 or src:M271_39565 or msm:MSMEG_1204 or mav:MAV_1650

8. 3-Oxo-Meristoyl-[Acyl-Carrier Protein] Reductase (rxn38492_c), EC 1.1.1.100, 2.3.1.85, 2.3.1.86
   HMA + NADP <=> 3-oxotetradecanoyl-acp + NADPH  (cytosol)
   Genes: mthn:4412656_03983 or tbi:Tbis_2524 or hqi:H9L05_06265 or mav:MAV_3027 or mmi:MMAR_5288 or sphd:HY78_26460 or aba:Acid345_0265 or myo:OEM_22800 or jeo:JMA_08720 or mia:OCU_16720 or noz:DMB37_27995 or dwd:DSCW_59070 or mkn:MKAN_15770 or bue:BRPE67_DCDS07560 or mpa:MAP_3692c or mia:OCU_13330 or mfj:MFLOJ_33390 or mthn:4412656_03085 or amd:AMED_4941 or mfj:MFLOJ_33560 or hym:N008_14045 or cum:NI26_05820 or mmal:CKJ54_09310 or lfa:LFA_3654 or mav:MAV_2549 or asd:AS9A_3620 or mia:OCU_13220 or phs:C2L64_40505 or sma:SAVERM_7259 or pko:PKOR_18575 or apre:CNX65_20595 or cthm:CFE_0983 or mmal:CKJ54_02965 or lby:Lbys_2006 or ddr:Deide_05550 or halj:G9465_05570 or mno:Mnod_3437 or hyh:D3Y59_07045 or mai:MICA_2313 or mav:MAV_0894 or sma:SAVERM_2370 or sacg:FDZ84_06455 or cmi:CMM_1115 or mav:MAV_1650 or pzh:CX676_14935 or ndk:I601_3219 or rer:RER_51740 or mit:OCO_05110 or mfj:MFLOJ_50540 or mav:MAV_2962 or bja:bll1230 or bts:Btus_3057 or dwd:DSCW_59060 or mit:OCO_14910 or ndk:I601_0570 or mdu:MDUV_31390 or rrz:CS378_14535 or bts:Btus_1586

9. 3-oxo-octanoyl-[acyl-carrier protein] synthase (rxn38485_c), EC 2.3.1.179, 2.3.1.180, 2.3.1.41
   Hexanoyl-ACP + H+ + Malonyl-acyl-carrierprotein- <=> CO2 + 3-oxooctanoyl-acp + ACP  (cytosol)
   Genes: salj:SMD11_1654 or mtj:J112_20430 or asd:AS9A_3620 or fjo:Fjoh_4313 or src:M271_39565 or msm:MSMEG_1204 or mav:MAV_1650

10. (3R)-3-Hydroxyoctanoyl-[acyl-carrier-protein]:NADP+ oxidoreductase (rxn31256_c), EC 1.1.1.100, 2.3.1.85, 2.3.1.86
   (R)-3-Hydroxyoctanoyl-[acyl-carrier protein] + NADP <=> 3-oxooctanoyl-acp + NADPH + H+  (cytosol)
   Genes: mthn:4412656_03983 or tbi:Tbis_2524 or hqi:H9L05_06265 or mav:MAV_3027 or mmi:MMAR_5288 or sphd:HY78_26460 or aba:Acid345_0265 or myo:OEM_22800 or jeo:JMA_08720 or mia:OCU_16720 or noz:DMB37_27995 or dwd:DSCW_59070 or mkn:MKAN_15770 or bue:BRPE67_DCDS07560 or mpa:MAP_3692c or mia:OCU_13330 or mfj:MFLOJ_33390 or mthn:4412656_03085 or amd:AMED_4941 or mfj:MFLOJ_33560 or hym:N008_14045 or cum:NI26_05820 or mmal:CKJ54_09310 or lfa:LFA_3654 or mav:MAV_2549 or asd:AS9A_3620 or mia:OCU_13220 or phs:C2L64_40505 or sma:SAVERM_7259 or pko:PKOR_18575 or apre:CNX65_20595 or cthm:CFE_0983 or mmal:CKJ54_02965 or lby:Lbys_2006 or ddr:Deide_05550 or halj:G9465_05570 or mno:Mnod_3437 or hyh:D3Y59_07045 or mai:MICA_2313 or mav:MAV_0894 or sma:SAVERM_2370 or sacg:FDZ84_06455 or cmi:CMM_1115 or mav:MAV_1650 or pzh:CX676_14935 or ndk:I601_3219 or rer:RER_51740 or mit:OCO_05110 or mfj:MFLOJ_50540 or mav:MAV_2962 or bja:bll1230 or bts:Btus_3057 or dwd:DSCW_59060 or mit:OCO_14910 or ndk:I601_0570 or mdu:MDUV_31390 or rrz:CS378_14535 or bts:Btus_1586

11. Acetoacetyl-[Acyl-Carrier Protein] Synthase (rxn37965_c), EC 2.3.1.179, 2.3.1.180, 2.3.1.41
   Acetyl-ACP + Malonyl-acyl-carrierprotein- <=> CO2 + Acetoacetyl-ACP + ACP  (cytosol)
   Genes: salj:SMD11_1654 or mtj:J112_20430 or asd:AS9A_3620 or fjo:Fjoh_4313 or src:M271_39565 or msm:MSMEG_1204 or mav:MAV_1650

12. (3R)-3-Hydroxybutanoyl-[acyl-carrier protein]:NADP+ oxidoreductase (rxn31254_c), EC 1.1.1.100, 2.3.1.85, 2.3.1.86
   (R)-3-Hydroxybutanoyl-[acyl-carrier protein] + NADP <=> Acetoacetyl-ACP + NADPH  (cytosol)
   Genes: mthn:4412656_03983 or tbi:Tbis_2524 or hqi:H9L05_06265 or mav:MAV_3027 or mmi:MMAR_5288 or sphd:HY78_26460 or aba:Acid345_0265 or myo:OEM_22800 or jeo:JMA_08720 or mia:OCU_16720 or noz:DMB37_27995 or dwd:DSCW_59070 or mkn:MKAN_15770 or bue:BRPE67_DCDS07560 or mpa:MAP_3692c or mia:OCU_13330 or mfj:MFLOJ_33390 or mthn:4412656_03085 or amd:AMED_4941 or mfj:MFLOJ_33560 or hym:N008_14045 or cum:NI26_05820 or mmal:CKJ54_09310 or lfa:LFA_3654 or mav:MAV_2549 or asd:AS9A_3620 or mia:OCU_13220 or phs:C2L64_40505 or sma:SAVERM_7259 or pko:PKOR_18575 or apre:CNX65_20595 or cthm:CFE_0983 or mmal:CKJ54_02965 or lby:Lbys_2006 or ddr:Deide_05550 or halj:G9465_05570 or mno:Mnod_3437 or hyh:D3Y59_07045 or mai:MICA_2313 or mav:MAV_0894 or sma:SAVERM_2370 or sacg:FDZ84_06455 or cmi:CMM_1115 or mav:MAV_1650 or pzh:CX676_14935 or ndk:I601_3219 or rer:RER_51740 or mit:OCO_05110 or mfj:MFLOJ_50540 or mav:MAV_2962 or bja:bll1230 or bts:Btus_3057 or dwd:DSCW_59060 or mit:OCO_14910 or ndk:I601_0570 or mdu:MDUV_31390 or rrz:CS378_14535 or bts:Btus_1586

13. 3-oxo-dodecanoyl-[acyl-carrier protein] synthase (rxn38487_c), EC 2.3.1.179, 2.3.1.180, 2.3.1.41
   Decanoyl-ACP + Malonyl-acyl-carrierprotein- <=> CO2 + 3-oxododecanoyl-acp + ACP  (cytosol)
   Genes: salj:SMD11_1654 or mtj:J112_20430 or asd:AS9A_3620 or fjo:Fjoh_4313 or src:M271_39565 or msm:MSMEG_1204 or mav:MAV_1650

14. 3-Oxo-Dodecanoyl-[Acyl-Carrier Protein] Reductase (rxn38489_c), EC 1.1.1.100, 2.3.1.85, 2.3.1.86
   D-3-Hydroxydodecanoyl-[acp] + NADP <=> 3-oxododecanoyl-acp + NADPH  (cytosol)
   Genes: mthn:4412656_03983 or tbi:Tbis_2524 or hqi:H9L05_06265 or mav:MAV_3027 or mmi:MMAR_5288 or sphd:HY78_26460 or aba:Acid345_0265 or myo:OEM_22800 or jeo:JMA_08720 or mia:OCU_16720 or noz:DMB37_27995 or dwd:DSCW_59070 or mkn:MKAN_15770 or bue:BRPE67_DCDS07560 or mpa:MAP_3692c or mia:OCU_13330 or mfj:MFLOJ_33390 or mthn:4412656_03085 or amd:AMED_4941 or mfj:MFLOJ_33560 or hym:N008_14045 or cum:NI26_05820 or mmal:CKJ54_09310 or lfa:LFA_3654 or mav:MAV_2549 or asd:AS9A_3620 or mia:OCU_13220 or phs:C2L64_40505 or sma:SAVERM_7259 or pko:PKOR_18575 or apre:CNX65_20595 or cthm:CFE_0983 or mmal:CKJ54_02965 or lby:Lbys_2006 or ddr:Deide_05550 or halj:G9465_05570 or mno:Mnod_3437 or hyh:D3Y59_07045 or mai:MICA_2313 or mav:MAV_0894 or sma:SAVERM_2370 or sacg:FDZ84_06455 or cmi:CMM_1115 or mav:MAV_1650 or pzh:CX676_14935 or ndk:I601_3219 or rer:RER_51740 or mit:OCO_05110 or mfj:MFLOJ_50540 or mav:MAV_2962 or bja:bll1230 or bts:Btus_3057 or dwd:DSCW_59060 or mit:OCO_14910 or ndk:I601_0570 or mdu:MDUV_31390 or rrz:CS378_14535 or bts:Btus_1586

15. 3-Oxoacyl-[Acyl-Carrier-Protein] Synthase Homolog (rxn30096_c), EC 2.3.1.-, 2.3.1.179, 2.3.1.41
   hexadecanoyl-acp + H+ + Malonyl-acyl-carrierprotein- <=> 3-Oxostearoyl-[acp] + CO2 + ACP  (cytosol)
   Genes: salj:SMD11_1654 or mtj:J112_20430 or asd:AS9A_3620 or fjo:Fjoh_4313 or src:M271_39565 or msm:MSMEG_1204 or mav:MAV_1650

16. FabD (rxn30156_c), EC 2.3.1.39, 2.3.1.85, 2.3.1.86
   H+ + Malonyl-CoA + ACP <=> CoA + Malonyl-acyl-carrierprotein-  (cytosol)
   Genes: mpa:MAP_1996 or asd:AS9A_3620 or mfj:MFLOJ_26140 or nno:NONO_c04040 or mav:MAV_1650

17. Fatty-Acyl-Acp Hydrolase (N-C8:0) (rxn34727_c), EC 3.1.2.-, 3.1.2.14
   H2O + Octanoyl-ACP <=> octanoate + H+ + ACP  (cytosol)
   Genes: dba:Dbac_2031 or nja:NSJP_3903

18. Fatty-Acyl-Acp Hydrolase (N-C10:0) (rxn34719_c), EC 3.1.2.-, 3.1.2.14
   H2O + Decanoyl-ACP <=> Decanoate + H+ + ACP  (cytosol)
   Genes: dba:Dbac_2031 or nja:NSJP_3903

19. 3.1.2.21-RXN (rxn37968_c), EC 3.1.2.14
   H2O + Dodecanoyl-ACP <=> ddca + H+ + ACP  (cytosol)
   Genes: dba:Dbac_2031 or nja:NSJP_3903

20. 3-oxoacyl-[acyl-carrier-protein] synthase III, beta-ketoacyl-ACP synthase III / 3-ketoacyl-acyl carrier protein synthase III (KAS III) (rxn31225_c), EC 2.3.1.179, 2.3.1.180, 2.3.1.38
   Acetyl-CoA + ACP <=> CoA + Acetyl-ACP  (cytosol)
   Genes: asd:AS9A_3620 or mav:MAV_1650

21. ACCOACr (rxn38011_c), EC 6.4.1.2
   H2CO3 + ATP + Acetyl-CoA => Malonyl-CoA + ADP + Phosphate + H+  (cytosol)
   Genes: mtx:M943_16640 or mmae:MMARE11_12190 or dku:Desku_1654 or rbm:TEF_07015 or esj:SJ05684_b54500 or mmal:CKJ54_09715 or mmm:W7S_07365

22. Acyl-Coenzyme A Ligase (rxn37337_c), EC 6.2.1.3
   Palmitate + ATP + CoA => Palmitoyl-CoA + PPi + AMP + H+  (cytosol)
   Genes: kal:KALB_6198 or nah:F5544_19270 or htu:Htur_2089 or noa:BKM31_00340 or rop:ROP_23640 or mpa:MAP_3649 or rme:Rmet_2525 or mpa:MAP_3601 or mmi:MMAR_1948 or mkn:MKAN_25855 or mvq:MYVA_3733 or nno:NONO_c38320 or halm:FCF25_08255 or myo:OEM_14450 or naj:B1756_12815 or mid:MIP_04529 or mfj:MFLOJ_07040 or pchi:PC41400_07750 or reh:H16_B1736 or bbh:BN112_2778 or kal:KALB_7823 or bxe:Bxe_C0867 or mav:MAV_2307 or mxe:MYXE_15090 or css:Cst_c16740 or aoi:AORI_6599 or mmal:CKJ54_23195 or git:C6V83_01690 or salf:SMD44_04790 or mkn:MKAN_13735 or atm:ANT_28660 or bxe:Bxe_C0707 or rca:Rcas_1775 or mnv:MNVI_19610 or pdr:H681_12310 or dgi:Desgi_1141 or mav:MAV_2596 or mjl:Mjls_5032 or scya:EJ357_40100 or bfz:BAU07_12970 or mfj:MFLOJ_42870 or mgi:Mflv_0027 or sna:Snas_2335 or mit:OCO_13270 or pset:THL1_3625 or bli:BL01325 or azm:DM194_20050

23. Fatty-Acid Synthase (rxn31323_c), EC 2.3.1.85, 2.3.1.86, 4.2.1.58
   (R)-3-Hydroxyoctanoyl-[acyl-carrier protein] <=> (2E)-Octenoyl-[acp] + H2O  (cytosol)
   Genes: asd:AS9A_3620 or mav:MAV_1650

24. Trans Oct-2-Enoyl-[Acp] Reductase (rxn25746_c), EC 1.3.1.9, 2.3.1.86
   NAD + Octanoyl-ACP <=> NADH + H+ + (2E)-Octenoyl-[acp]  (cytosol)
   Genes: asd:AS9A_3620 or mav:MAV_1650 or mit:OCO_25990 or caba:SBC2_30110

25. Enoyl-[Acyl-Carrier-Protein] Reductase (Nadph) (N-C8:0) (rxn34718_c), EC 1.3.1.10, 1.3.1.39, 2.3.1.85
   NADPH + H+ + (2E)-Octenoyl-[acp] <=> NADP + Octanoyl-ACP  (cytosol)
   Genes: caba:SBC2_30110

26. Fatty-Acid Synthase (rxn31326_c), EC 2.3.1.85, 2.3.1.86, 4.2.1.59
   HMA <=> (2E)-Tetradecenoyl-[acp] + H2O  (cytosol)
   Genes: asd:AS9A_3620 or mav:MAV_1650

27. C-acyltransferase(decarboxylating, oxoacyl- and enoyl-reducing) (rxn31275_c), EC 1.3.1.9, 2.3.1.86
   NAD + Myristoyl-ACP <=> NADH + 2 H+ + (2E)-Tetradecenoyl-[acp]  (cytosol)
   Genes: asd:AS9A_3620 or mav:MAV_1650 or mit:OCO_25990 or caba:SBC2_30110

28. C-acyltransferase(decarboxylating, oxoacyl- and enoyl-reducing and (rxn30116_c), EC 1.3.1.10, 2.3.1.85
   NADP + Myristoyl-ACP <=> NADPH + 2 H+ + (2E)-Tetradecenoyl-[acp]  (cytosol)
   Genes: caba:SBC2_30110

29. Fatty-Acid Synthase (rxn31322_c), EC 2.3.1.85, 2.3.1.86, 4.2.1.58
   D-3-Hydroxyhexanoyl-[acp] <=> H2O + (2E)-Hexenoyl-[acp]  (cytosol)
   Genes: asd:AS9A_3620 or mav:MAV_1650

30. Trans Hex-2-Enoyl-[Acp]-Reductase (rxn25745_c), EC 1.3.1.9, 2.3.1.86
   NAD + Hexanoyl-ACP <=> (2E)-Hexenoyl-[acp] + NADH + H+  (cytosol)
   Genes: asd:AS9A_3620 or mav:MAV_1650 or mit:OCO_25990 or caba:SBC2_30110

31. Enoyl-[Acyl-Carrier-Protein] Reductase (Nadph) (N-C6:0) (rxn34717_c), EC 1.3.1.10, 1.3.1.39, 2.3.1.85
   NADPH + H+ + (2E)-Hexenoyl-[acp] <=> NADP + Hexanoyl-ACP  (cytosol)
   Genes: caba:SBC2_30110

32. Fatty-Acid Synthase (rxn31327_c), EC 2.3.1.85, 2.3.1.86, 4.2.1.61
   2 H+ + R-3-hydroxypalmitoyl-acyl-carrierprotein- <=> H2O + (2E)-Hexadecenoyl-[acp]  (cytosol)
   Genes: asd:AS9A_3620 or mav:MAV_1650

33. 2enoyl-acp reductase (c16:0) (rxn31277_c), EC 1.3.1.9, 2.3.1.86
   NAD + hexadecanoyl-acp <=> (2E)-Hexadecenoyl-[acp] + NADH + H+  (cytosol)
   Genes: asd:AS9A_3620 or mav:MAV_1650 or mit:OCO_25990 or caba:SBC2_30110

34. Hexadecanoyl-[Acyl-Carrier Protein:Malonyl-Coa (rxn31887_c), EC 1.3.1.10, 2.3.1.85
   NADPH + H+ + (2E)-Hexadecenoyl-[acp] <=> NADP + hexadecanoyl-acp  (cytosol)
   Genes: caba:SBC2_30110

35. Fatty-Acid Synthase (rxn31324_c), EC 2.3.1.85, 2.3.1.86, 4.2.1.58
   (R)-3-Hydroxydecanoyl-[acyl-carrier protein] <=> H2O + H+ + (2E)-Decenoyl-[acp]  (cytosol)
   Genes: asd:AS9A_3620 or mav:MAV_1650

36. 2enoyl-acp reductase (c10:0) (rxn31272_c), EC 1.3.1.9, 2.3.1.86
   NAD + Decanoyl-ACP <=> (2E)-Decenoyl-[acp] + NADH + 2 H+  (cytosol)
   Genes: asd:AS9A_3620 or mav:MAV_1650 or mit:OCO_25990 or caba:SBC2_30110

37. Enoyl-[Acyl-Carrier-Protein] Reductase (Nadph) (N-C10:0) (rxn34709_c), EC 1.3.1.10, 2.3.1.85
   NADPH + 2 H+ + (2E)-Decenoyl-[acp] <=> NADP + Decanoyl-ACP  (cytosol)
   Genes: caba:SBC2_30110

38. Crotonoyl-[Acyl-Carrier-Protein] Hydratase (rxn31321_c), EC 4.2.1.58
   (R)-3-Hydroxybutanoyl-[acyl-carrier protein] <=> H2O + But-2-enoyl-[acyl-carrier protein]  (cytosol)
   Genes: asd:AS9A_3620 or mav:MAV_1650

39. 2enoyl-acp reductase (c4:0) (rxn31253_c), EC 1.3.1.9, 2.3.1.86
   NAD + Butyryl-ACP <=> But-2-enoyl-[acyl-carrier protein] + NADH + 2 H+  (cytosol)
   Genes: asd:AS9A_3620 or mav:MAV_1650 or mit:OCO_25990 or caba:SBC2_30110

40. Enoyl-[Acyl-Carrier-Protein] Reductase (Nadph) (N-C4:0) (rxn34716_c), EC 1.3.1.10
   NADPH + 2 H+ + But-2-enoyl-[acyl-carrier protein] <=> NADP + Butyryl-ACP  (cytosol)
   Genes: caba:SBC2_30110

41. Fatty-Acid Synthase (rxn31325_c), EC 2.3.1.85, 2.3.1.86, 4.2.1.58
   D-3-Hydroxydodecanoyl-[acp] <=> H2O + (2E)-Dodecenoyl-[acp]  (cytosol)
   Genes: asd:AS9A_3620 or mav:MAV_1650

42. Trans Dodec-2-Enoyl-[Acp] Reductase (rxn25749_c), EC 1.3.1.9, 2.3.1.86
   NAD + Dodecanoyl-ACP <=> (2E)-Dodecenoyl-[acp] + NADH + 2 H+  (cytosol)
   Genes: asd:AS9A_3620 or mav:MAV_1650 or mit:OCO_25990 or caba:SBC2_30110

43. Enoyl-[Acyl-Carrier-Protein] Reductase (Nadph) (N-C12:0) (rxn34710_c), EC 1.3.1.10, 1.3.1.39, 2.3.1.85
   NADPH + 2 H+ + (2E)-Dodecenoyl-[acp] <=> NADP + Dodecanoyl-ACP  (cytosol)
   Genes: caba:SBC2_30110

Genes: mthn:4412656_03983, tbi:Tbis_2524, hqi:H9L05_06265, mav:MAV_3027, mmi:MMAR_5288, sphd:HY78_26460, aba:Acid345_0265, myo:OEM_22800, jeo:JMA_08720, mia:OCU_16720, noz:DMB37_27995, dwd:DSCW_59070, mkn:MKAN_15770, bue:BRPE67_DCDS07560, mpa:MAP_3692c, mia:OCU_13330, mfj:MFLOJ_33390, mthn:4412656_03085, amd:AMED_4941, mfj:MFLOJ_33560, hym:N008_14045, cum:NI26_05820, mmal:CKJ54_09310, lfa:LFA_3654, mav:MAV_2549, asd:AS9A_3620, mia:OCU_13220, phs:C2L64_40505, sma:SAVERM_7259, pko:PKOR_18575, apre:CNX65_20595, cthm:CFE_0983, mmal:CKJ54_02965, lby:Lbys_2006, ddr:Deide_05550, halj:G9465_05570, mno:Mnod_3437, hyh:D3Y59_07045, mai:MICA_2313, mav:MAV_0894, sma:SAVERM_2370, sacg:FDZ84_06455, cmi:CMM_1115, mav:MAV_1650, pzh:CX676_14935, ndk:I601_3219, rer:RER_51740, mit:OCO_05110, mfj:MFLOJ_50540, mav:MAV_2962, bja:bll1230, bts:Btus_3057, dwd:DSCW_59060, mit:OCO_14910, ndk:I601_0570, mdu:MDUV_31390, rrz:CS378_14535, bts:Btus_1586, salj:SMD11_1654, mtj:J112_20430, fjo:Fjoh_4313, src:M271_39565, msm:MSMEG_1204, mtx:M943_16640, mmae:MMARE11_12190, dku:Desku_1654, rbm:TEF_07015, esj:SJ05684_b54500, mmal:CKJ54_09715, mmm:W7S_07365, kal:KALB_6198, nah:F5544_19270, htu:Htur_2089, noa:BKM31_00340, rop:ROP_23640, mpa:MAP_3649, rme:Rmet_2525, mpa:MAP_3601, mmi:MMAR_1948, mkn:MKAN_25855, mvq:MYVA_3733, nno:NONO_c38320, halm:FCF25_08255, myo:OEM_14450, naj:B1756_12815, mid:MIP_04529, mfj:MFLOJ_07040, pchi:PC41400_07750, reh:H16_B1736, bbh:BN112_2778, kal:KALB_7823, bxe:Bxe_C0867, mav:MAV_2307, mxe:MYXE_15090, css:Cst_c16740, aoi:AORI_6599, mmal:CKJ54_23195, git:C6V83_01690, salf:SMD44_04790, mkn:MKAN_13735, atm:ANT_28660, bxe:Bxe_C0707, rca:Rcas_1775, mnv:MNVI_19610, pdr:H681_12310, dgi:Desgi_1141, mav:MAV_2596, mjl:Mjls_5032, scya:EJ357_40100, bfz:BAU07_12970, mfj:MFLOJ_42870, mgi:Mflv_0027, sna:Snas_2335, mit:OCO_13270, pset:THL1_3625, bli:BL01325, azm:DM194_20050, mpa:MAP_1996, mfj:MFLOJ_26140, nno:NONO_c04040, dba:Dbac_2031, nja:NSJP_3903, mit:OCO_25990, caba:SBC2_30110